EMBL GEMs Jeotgalicoccus saudimassiliensis 13MG44 air, a genome-scale metabolic model of Jeotgalicoccus saudimassiliensis 13MG44 air: subsystems with one or two reactions
The model file names no subsystems; reactions are grouped by the subsystem or pathway that their identifiers have in BiGG, VMH, KEGG or MetaCyc, so a group may be only a fragment of its pathway.

1. 3-oxoadipate CoA-transferase, EC 2.8.3.6
   Succinyl-CoA + 3-Oxoadipate → 3-Oxoadipyl-CoA + Succinate  (cytosol)
Subsystem: Aromatic Compounds Degradation, B Ketoadipate pathway

1. 3-oxoadipyl-CoA thiolase, EC 2.3.1.174
   CoA + 3-Oxoadipyl-CoA → Acetyl-CoA + Succinyl-CoA  (cytosol)
   Genes: WP_035811262.1
Subsystem: Benzoate degradation

1. 4-Aminobutyraldehyde:NAD+ oxidoreductase, EC 1.2.1.3
   4-Aminobutanal + H2O + NADP+ → 4-Aminobutanoate + 2 H+ + NADPH  (cytosol)
   Genes: WP_035809954.1
Subsystem: Urea cycle and metabolism of amino groups

1. Phosphoacetylglucosamine mutase, EC 5.4.2.3
   N-Acetyl-D-glucosamine 6-phosphate ⇌ N-Acetyl-D-glucosamine 1-phosphate  (cytosol)
Subsystem: Aminosugars metabolism

1. Acetolactate decarboxylase, EC 4.1.1.5
   (S)-2-Acetolactate + H+ → CO2 + R Acetoin  (cytosol)
Subsystem: Carbohydrate Metabolism

1. Acetyl-CoA synthase (propionate), EC 6.2.1.17
   ATP + CoA + Propionate (n-C3:0) → AMP + Propanoyl-CoA + Diphosphate  (cytosol)
   Genes: WP_035809288.1
Subsystem: Propanoate metabolism

1. Acetoin dehydrogenase
   CoA + NAD+ + R Acetoin → Acetaldehyde + Acetyl-CoA + H+ + NADH  (cytosol)
   Genes: WP_035809290.1 and WP_035809293.1 and WP_035809296.1
Subsystem: Alternate Carbon, Butanediol Metabolism

1. Adenylate kinase (d form)
   DAMP + DATP ⇌ 2 DADP  (cytosol)
   Genes: WP_035809669.1
Subsystem: Nucleotides

1. Pyruvate dehydrogenase (dihydrolipoamide dehydrogenase) reversible, EC 1.8.1.4
   NAD+ + Dihydrolipoamide → H+ + NADH + Lipoamide  (cytosol)
   Genes: WP_035807895.1 or WP_035808721.1 or WP_035809553.1
2. Oxoglutarate dehydrogenase (lipoamide), EC 1.2.4.2
   2-Oxoglutarate + H+ + Lipoamide ⇌ CO2 + S Succinyldihydrolipoamide  (cytosol)
   Genes: WP_035808889.1
Subsystem: TCA cycle

1. L-alanine dehydrogenase, EC 1.4.1.1
   L-Alanine + H2O + NAD+ → H+ + NADH + Ammonium + Pyruvate  (cytosol)
   Genes: WP_035809210.1
2. Ornithine transacetylase, EC 2.3.1.35
   N2-Acetyl-L-ornithine + L-Glutamate ⇌ N-Acetyl-L-glutamate + Ornithine  (cytosol)
   Genes: WP_035807323.1 or WP_035810305.1
Subsystem: Amino Acid Metabolism

1. Alcohol dehydrogenase  glycerol  NADP, EC 1.1.1.72
   D-Glyceraldehyde + H+ + NADPH → Glycerol + NADP+  (cytosol)
   Genes: WP_035810021.1 or WP_035811004.1
2. D-Glyceraldehyde dehydrogenase, EC 1.2.1.3
   D-Glyceraldehyde + H2O + NAD+ → (R)-Glycerate + 2 H+ + NADH  (cytosol)
   Genes: WP_035809846.1 or WP_035809954.1
Subsystem: Glycerolipid metabolism

1. Alcohol dehydrogenase Propanal, EC 1.1.1.202
   H+ + NADH + Propanal ⇌ NAD+ + 1-Propanol  (cytosol)
   Genes: WP_035811219.1
2. Methylmalonate-semialdehyde dehydrogenase (propanol), EC 1.2.1.87
   CoA + NAD+ + Propanal ⇌ H+ + NADH + Propanoyl-CoA  (cytosol)
Subsystem: 1 2 Propanediol Catabolism

1. Amylose hydrolysis by alpha-1,4-amylase
   199 H2O + Amylose (n=300 repeat units, alpha-1,4-glc) → 100 D-Glucose + 100 Maltose  (extracellular space)
   Genes: WP_052108721.1
Subsystem: Starch metabolism

1. Arginase, EC 3.5.3.1
   L-Arginine + H2O → Ornithine + Urea  (cytosol)
   Genes: WP_035807242.1
Subsystem: Urea cycle/amino group metabolism

1. Betaine-aldehyde dehydrogenase, EC 1.2.1.8
   Betaine aldehyde + H2O + NAD+ → Glycine betaine + 2 H+ + NADH  (cytosol)
2. Glycine-cleavage complex, EC 1.4.4.2
   Glycine + H+ + Lipoylprotein → CO2 + S Aminomethyldihydrolipoylprotein  (cytosol)
   Genes: WP_035807259.1 and WP_035807261.1
Subsystem: Glycine, serine and threonine metabolism

1. CDP-Diacylglycerol pyrophostatase (Saureus)
   H2O + 0.02 CDPdiacylglycerol (Saureus) → CMP + 2 H+ + 0.02 Phosphatidate (Saureus)  (cytosol)
2. CDP-Diacylglycerol synthetase (Saureus)
   CTP + H+ + 0.02 Phosphatidate (Saureus) ⇌ Diphosphate + 0.02 CDPdiacylglycerol (Saureus)  (cytosol)
   Genes: WP_035808151.1
Subsystem: Lipid & Cell Wall Metabolism

1. Choline dehydrogenase, EC 1.1.1.1
   Choline + NAD+ → Betaine aldehyde + H+ + NADH  (cytosol)
   Genes: WP_035811287.1
2. D amino acid oxidase, EC 1.4.3.3
   D-Alanine + H2O + O2 → Hydrogen peroxide + Ammonium + Pyruvate  (cytosol)
   Genes: WP_035810123.1
Subsystem: Other Amino Acid Metabolism

1. Dihydroneopterin aldolase
   Dihydroneopterin → Glycolaldehyde + 2 Amino 4 hydroxy 6 hydroxymethyl 7 8 dihydropteridine  (cytosol)
   Genes: WP_035810450.1
2. PABB, EC 2.6.1.85
   Chorismate + Ammonium → 4-amino-4-deoxychorismate + H2O  (cytosol)
   Genes: WP_035807474.1
Subsystem: Folate biosynthesis

1. GTP cyclohydrolase II
   GTP + 3 H2O → Formate + 2 H+ + Diphosphate + 2 5 Diamino 6 hydroxy 4 5 phosphoribosylamino pyrimidine  (cytosol)
   Genes: WP_035809980.1
2. Diaminohydroxyphosphoribosylaminopyrimidine deaminase
   H+ + H2O + 2 5 Diamino 6 hydroxy 4 5 phosphoribosylamino pyrimidine → 5-Amino-6-(5'-phosphoribosylamino)uracil + Ammonium  (cytosol)
   Genes: WP_035811638.1
Subsystem: Riboflavin metabolism

1. Decaprenyl synthase, EC 2.5.1.91
   Farnesyl diphosphate + 7 Isopentenyl diphosphate → 7 Diphosphate + All trans Decaprenyl diphosphate  (cytosol)
2. Undecaprenyl-diphosphate synthase
   Isopentenyl diphosphate + All trans Decaprenyl diphosphate → Diphosphate + Undecaprenyl diphosphate  (cytosol)
   Genes: WP_035808149.1
Subsystem: Polyprenyl Metabolism

1. Fatty acid  CoA ligase  hexadecanoate, EC 6.2.1.3
   ATP + CoA + Hexadecanoate (n-C16:0) → AMP + Palmitoyl-CoA (n-C16:0CoA) + Diphosphate  (cytosol)
   Genes: WP_035809431.1
Subsystem: Fatty acid activation

1. FMN dependent monooxygenase  butanesulfonate
   O2 + Butanesulfonate + Flavin mononucleotide reduced → Butanal + FMN + H+ + H2O + Sulfite  (cytosol)
Subsystem: Phosphate and sulfur

1. Quinon:iron(III) oxidoreductase
   2 Fe3+ [extracellular space] + Ubiquinol [cytosol] → 2 Fe2+ [extracellular space] + 2 H+ [extracellular space] + Ubiquinone [cytosol]
Subsystem: Energy Metabolism

1. Glycine cleavage complex, EC 2.1.2.10
   5,6,7,8-Tetrahydrofolate + S Aminomethyldihydrolipoylprotein → 5,10-Methylenetetrahydrofolate + Ammonium + Dihydrolipolprotein  (cytosol)
   Genes: WP_035807564.1 and WP_035808688.1
Subsystem: One carbon pool by folate

1. Glutamine synthetase, EC 6.3.1.2
   ATP + L-Glutamate + Ammonium → ADP + L-Glutamine + H+ + Phosphate  (cytosol)
   Genes: WP_035809757.1
2. Glutamate dehydrogenase  NAD, EC 1.4.1.4
   L-Glutamate + H2O + NAD+ → 2-Oxoglutarate + H+ + NADH + Ammonium  (cytosol)
   Genes: WP_035807640.1
Subsystem: Glutamate metabolism

1. 4-aminobutyrate/glutamate antiport
   4-Aminobutanoate [cytosol] + L-Glutamate [extracellular space] ⇌ L-Glutamate [cytosol] + 4-Aminobutanoate [extracellular space]
2. 3-hydroxycinnamic acid transport via proton symport, reversible
   3-hydroxycinnamic acid [extracellular space] + H+ [extracellular space] ⇌ 3-hydroxycinnamic acid [cytosol] + H+ [cytosol]
Subsystem: Putative Transporters

1. Glycerate kinase, EC 2.7.1.31
   ATP + (R)-Glycerate → 3-Phospho-D-glycerate + ADP + H+  (cytosol)
   Genes: WP_035807549.1 or WP_035810279.1
Subsystem: Glyoxylate Metabolism

1. Glycogen hydrolysis by samylases
   1124 H2O + Glycogen (n=1500 repeat units) (glc alpha 1,4/6 glc) → 750 D-Glucose + 375 Maltose  (extracellular space)
   Genes: WP_052108721.1
Subsystem: Glycogen Metabolism

1. Glyoxalase I; Ni-dependent, EC 4.4.1.5
   (R)-S-Lactoylglutathione ⇌ Reduced glutathione + Methylglyoxal  (cytosol)
   Genes: WP_035809928.1
Subsystem: Calvin cycle/Pentose phosphate pathway

1. Glutathione peridoxase, EC 1.11.1.9
   2 Reduced glutathione + Hydrogen peroxide → Oxidized glutathione + 2 H2O  (cytosol)
   Genes: WP_035810044.1
Subsystem: Glutathione metabolism

1. 2-hydroxyhepta-2,4-diene-1,7-dioate isomerase
   2-Hydroxyhepta-2-4-dienedioate ⇌ 2-Oxohept-3-ene-1,7-dioate  (cytosol)
   Genes: WP_035811730.1
Subsystem: Tyrosine metabolism

1. B-ketoacyl synthetase (n-C14:0), EC 2.3.1.41
   Acetyl-CoA + 17 H+ + 6 Malonyl-CoA + 12 NADPH → 6 CO2 + 7 CoA + 5 H2O + 12 NADP+ + Tetradecanoate (n-C14:0)  (cytosol)
   Genes: WP_035807693.1 and WP_035807694.1
Subsystem: Lipids

1. B-ketoacyl synthetase (palmitate, n-C16:0), EC 2.3.1.85
   Acetyl-CoA + 20 H+ + 7 Malonyl-CoA + 14 NADPH → 7 CO2 + 8 CoA + 6 H2O + Hexadecanoate (n-C16:0) + 14 NADP+  (cytosol)
   Genes: WP_035807693.1 and WP_035807694.1
Subsystem: Fatty acid elongation

1. Potassium transport out via proton antiport
   Potassium [cytosol] + H+ [extracellular space] → H+ [cytosol] + Potassium [extracellular space]
   Genes: WP_035807624.1 or WP_035807628.1 or WP_035807630.1 or WP_035807631.1 or WP_052108719.1
Subsystem: Channel-type facilitator

1. L-alanyl-gamma-L-glutamate peptidase, EC 3.4.13.18
   L-alanine-L-glutamate + H2O → L-Alanine + L-Glutamate  (cytosol)
   Genes: WP_035808731.1
Subsystem: Murein Recycling

1. Alpha glucosidase, EC 3.2.1.20
   H2O + Maltose → 2 D-Glucose  (cytosol)
   Genes: WP_052108721.1
Subsystem: Starch and sucrose metabolism

1. 5,10-methylenetetrahydrofolate reductase (Ferredoxin) Electron bifurcating
   H+ + 5,10-Methylenetetrahydrofolate + 2 NADH + Ferredoxin (oxidized form 4:2) ⇌ 5-Methyltetrahydrofolate + 2 NAD+ + Ferredoxin (reduced form 4:2)  (cytosol)
Subsystem: Wood Ljungadhl Pathway

1. NAPRTase, EC 2.4.2.11
   H+ + Nicotinate + 5-Phospho-alpha-D-ribose 1-diphosphate → Nicotinate D-ribonucleotide + Diphosphate  (cytosol)
   Genes: WP_035811236.1
Subsystem: Nicotinate and nicotinamide metabolism

1. Nicotinamide ribonucleotide phosphohydrolase, EC 3.1.3.5
   H2O + NMN → Phosphate + N Ribosylnicotinamide C11H15N2O5  (cytosol)
   Genes: WP_035807607.1
2. Purine nucleoside phosphorylase, EC 2.4.2.1
   Phosphate + N Ribosylnicotinamide C11H15N2O5 ⇌ H+ + Nicotinamide + Alpha-D-Ribose 1-phosphate  (cytosol)
   Genes: WP_035808879.1
Subsystem: NAD Metabolism

1. Nucleoside-triphosphatase (ATP), EC 3.6.4.9
   ATP + H2O → ADP + H+ + Phosphate  (cytosol)
   Genes: WP_035808057.1 or WP_035808571.1 or WP_035810441.1
2. ATP maintenance requirement, EC 3.6.1.15, 3.6.1.3, 3.6.1.5
   ATP + H2O → ADP + H+ + Phosphate  (cytosol)
   Genes: none (spontaneous)
Subsystem: Biomass and maintenance functions

1. 3-oxoacid CoA-transferase (Succinyl-CoA: acetoacetate), EC 2.8.3.5
   Acetoacetate + Succinyl-CoA → Acetoacetyl-CoA + Succinate  (cytosol)
   Genes: WP_074431626.1 or (WP_035811264.1 and WP_074431626.1)
Subsystem: Central Metabolism

1. Oxalate decarboxylase, EC 4.1.1.2
   H+ + Oxalate → CO2 + Formate  (cytosol)
   Genes: WP_035810739.1
Subsystem: Photorespiration/Glyoxylate Degredation

1. Polyphosphate kinase
   ATP + Diphosphate → ADP + Inorganic triphosphate  (cytosol)
   Genes: WP_035809523.1 or WP_035810618.1
2. Polyphosphate kinase
   ATP + Phosphate → ADP + Diphosphate  (cytosol)
   Genes: WP_035810618.1
Subsystem: Respiration

1. Phosphopantothenate-cysteine ligase, EC 6.3.2.5
   D-4'-Phosphopantothenate + CTP + L-Cysteine → N-((R)-4-Phosphopantothenoyl)-L-cysteine + CDP + H+ + Phosphate  (cytosol)
   Genes: WP_035808040.1
Subsystem: Vitamins and Cofactor Biosynthesis

1. Pyridoxine oxidase, EC 1.4.3.5
   O2 + Pyridoxine → Hydrogen peroxide + Pyridoxal  (cytosol)
   Genes: WP_052108923.1
Subsystem: Vitamin B6 metabolism

1. Pyridoxal oxidase, EC 1.4.3.5
   2 Hydrogen peroxide + Pyridoxamine → 2 H2O + Ammonium + 0.5 O2 + Pyridoxal  (cytosol)
   Genes: WP_052108923.1
Subsystem: Pyridoxine Metabolism

1. Raffinose hydrolyzing enzyme, EC 3.2.1.26
   H2O + Raffinose → D-Fructose + Melibiose  (cytosol)
   Genes: WP_035810968.1
Subsystem: Raffinose Metabolism

1. Sucrose phosphate synthase, EC 2.4.1.14
   D-Fructose 6-phosphate + UDPglucose → H+ + Sucrose 6-phosphate + UDP  (cytosol)
2. Sucrose-phosphate phosphatase, EC 3.1.3.24
   H2O + Sucrose 6-phosphate → Phosphate + Sucrose  (cytosol)
Subsystem: Glycogen and sucrose metabolism

1. Serine-pyruvate aminotransferase, EC 2.6.1.51
   Pyruvate + L-Serine ⇌ L-Alanine + Hydroxypyruvate  (cytosol)
Subsystem: Alanine, aspartate and glutamate metabolism

1. Succinate transport via ABC system
   ATP [cytosol] + H2O [cytosol] + Succinate [extracellular space] → ADP [cytosol] + H+ [cytosol] + Phosphate [cytosol] + Succinate [cytosol]
   Genes: WP_035810733.1
Subsystem: SUCC transport

1. Hydrogen peroxide reductase (thioredoxin), EC 1.11.1.16
   Hydrogen peroxide + Reduced thioredoxin → 2 H2O + Oxidized thioredoxin  (cytosol)
   Genes: (WP_035808755.1 and WP_035811384.1) or (WP_035809144.1 and WP_035811384.1)
Subsystem: Cofactor and Prosthetic Group Metabolism

1. Thiaminase, EC 3.5.99.2
   H2O + Thiamin → 4-Amino-5-hydroxymethyl-2-methylpyrimidine + 4-Methyl-5-(2-hydroxyethyl)-thiazole + H+  (cytosol)
   Genes: WP_035810685.1
Subsystem: Thiamine metabolism

1. Tryptophan transaminase, EC 2.6.1.27
   2-Oxoglutarate + L-Tryptophan ⇌ L-Glutamate + Indolepyruvate  (cytosol)
   Genes: WP_035807353.1
Subsystem: Tryptophan metabolism

1. UDP-N-acetyl-D-glucosamine 2-epimerase (Hydrolysis), EC 5.1.3.7
   H2O + UDP-N-acetyl-D-glucosamine → N-Acetyl-D-mannosamine + H+ + UDP  (cytosol)
   Genes: WP_035809032.1 or WP_035810864.1
Subsystem: Aminosugar metabolism